AGORA2 Prevotella buccalis DNF00853: Fatty acid synthesis
Organism: Prevotella buccalis DNF00853
92 reactions and 6 genes.
Reactions are grouped by the subsystem they have in other AGORA2 strains.

reaction | equation | compartment | EC | gene rule | PMID
EAR100x: enoyl-[acyl-carrier-protein] reductase (NADH) (n-C10:0) | H+ + NADH + trans-Dec-2-enoyl-[acyl-carrier protein] => Decanoyl-ACP (n-C10:0ACP) + NAD+ | cytoplasm | 1.3.1.9 | HMPREF2137_RS09635 | -
3OAS120: 3-oxoacyl-[acyl-carrier-protein] synthase (n-C12:0) | Decanoyl-ACP (n-C10:0ACP) + H+ + Malonyl-[acyl-carrier protein] => 3-Oxododecanoyl-[acyl-carrier protein] + acyl carrier protein + CO2 | cytoplasm | 2.3.1.41 | HMPREF2137_RS07070 and HMPREF2137_RS06370 | -
3OAR120: 3-oxoacyl-[acyl-carrier-protein] reductase (n-C12:0) | 3-Oxododecanoyl-[acyl-carrier protein] + H+ + NADPH <=> (R)-3-Hydroxydodecanoyl-[acyl-carrier protein] + NADP+ | cytoplasm | 1.1.1.100 | HMPREF2137_RS03445 | -
FAS140ACPrev: Fatty-acyl-ACP synthase (n-C14:0ACP), reversed | acyl carrier protein + CO2 + H2O + Myristoyl-ACP (n-C14:0ACP) + 2 NADP+ => Dodecanoyl-ACP (n-C12:0ACP) + 3 H+ + Malonyl-[acyl-carrier protein] + 2 NADPH | cytoplasm | - | - | -
3OAS140: 3-oxoacyl-[acyl-carrier-protein] synthase (n-C14:0) | Dodecanoyl-ACP (n-C12:0ACP) + H+ + Malonyl-[acyl-carrier protein] => 3-Oxotetradecanoyl-[acyl-carrier protein] + acyl carrier protein + CO2 | cytoplasm | 2.3.1.41 | HMPREF2137_RS06370 and HMPREF2137_RS07070 | -
3OAR140: 3-oxoacyl-[acyl-carrier-protein] reductase (n-C14:0) | 3-Oxotetradecanoyl-[acyl-carrier protein] + H+ + NADPH <=> (R)-3-Hydroxytetradecanoyl-[acyl-carrier protein] + NADP+ | cytoplasm | 1.1.1.100 | HMPREF2137_RS03445 | -
3OAS100: 3-oxoacyl-[acyl-carrier-protein] synthase (n-C10:0) | H+ + Malonyl-[acyl-carrier protein] + Octanoyl-ACP (n-C8:0ACP) => 3-Oxodecanoyl-[acyl-carrier protein] + acyl carrier protein + CO2 | cytoplasm | 2.3.1.41 | HMPREF2137_RS07070 and HMPREF2137_RS06370 | -
3OAR100: 3-oxoacyl-[acyl-carrier-protein] reductase (n-C10:0) | 3-Oxodecanoyl-[acyl-carrier protein] + H+ + NADPH <=> (R)-3-Hydroxydecanoyl-[acyl-carrier protein] + NADP+ | cytoplasm | 1.1.1.100 | HMPREF2137_RS03445 | -
3OAS10M11: 10-methyl-undecanoyl-ACPmalonyl-[acyl-carrier-protein] C-acyltransferase (decarboxylating) | 10-methyl-undecanoyl-ACP + H+ + Malonyl-[acyl-carrier protein] => 12-methyl-3-oxo-tridecanoyl-ACP + acyl carrier protein + CO2 | cytoplasm | 2.3.1.41 | HMPREF2137_RS07070 and HMPREF2137_RS06370 | -
3OAR12M13: 12-methyl-3-oxo-tridecanoyl-ACPNADP+ oxidoreductase | 12-methyl-3-oxo-tridecanoyl-ACP + H+ + NADPH <=> 12-methyl-3-hydroxy-tridecanoyl-ACP + NADP+ | cytoplasm | 1.1.1.100 | HMPREF2137_RS03445 | -
3OAS10M12: 10-methyl-dodecanoyl-ACPmalonyl-[acyl-carrier-protein] C-acyltransferase (decarboxylating) | 10-methyl-dodecanoyl-ACP + H+ + Malonyl-[acyl-carrier protein] => 12-methyl-3-oxo-tetra-decanoyl-ACP + acyl carrier protein + CO2 | cytoplasm | 2.3.1.41 | HMPREF2137_RS06370 and HMPREF2137_RS07070 | -
3OAR12M14: 12-methyl-3-oxo-tetra-decanoyl-ACPNADP+ oxidoreductase | 12-methyl-3-oxo-tetra-decanoyl-ACP + H+ + NADPH <=> 12-methyl-3-hydroxy-tetra-decanoyl-ACP + NADP+ | cytoplasm | 1.1.1.100 | HMPREF2137_RS03445 | -
3OAS11M12: 11-methyl-dodecanoyl-ACPmalonyl-[acyl-carrier-protein] C-acyltransferase (decarboxylating) | 11-methyl-dodecanoyl-ACP + H+ + Malonyl-[acyl-carrier protein] => 13-methyl-3-oxo-tetra-decanoyl-ACP + acyl carrier protein + CO2 | cytoplasm | 2.3.1.41 | HMPREF2137_RS06370 and HMPREF2137_RS07070 | -
3OAR13M14: 13-methyl-3-oxo-tetra-decanoyl-ACPNADP+ oxidoreductase | 13-methyl-3-oxo-tetra-decanoyl-ACP + H+ + NADPH <=> 13-methyl-3-hydroxy-tetra-decanoyl-ACP + NADP+ | cytoplasm | 1.1.1.100 | HMPREF2137_RS03445 | -
3OAS12M13: 12-methyl-tridecanoyl-ACPmalonyl-[acyl-carrier-protein] C-acyltransferase (decarboxylating) | 12-methyl-tridecanoyl-ACP + H+ + Malonyl-[acyl-carrier protein] => 14-methyl-3-oxo-pentadecanoyl-ACP + acyl carrier protein + CO2 | cytoplasm | 2.3.1.41 | HMPREF2137_RS06370 and HMPREF2137_RS07070 | -
3OAR14M15: 14-methyl-3-oxo-pentadecanoyl-ACPNADP+ oxidoreductase | 14-methyl-3-oxo-pentadecanoyl-ACP + H+ + NADPH <=> 14-methyl-3-hydroxy-pentadecanoyl-ACP + NADP+ | cytoplasm | 1.1.1.100 | HMPREF2137_RS03445 | -
3OAS12M14: 12-methyl-tetra-decanoyl-ACPmalonyl-[acyl-carrier-protein] C-acyltransferase (decarboxylating) | 12-methyl-tetra-decanoyl-ACP + H+ + Malonyl-[acyl-carrier protein] => 14-methyl-3-oxo-hexa-decanoyl-ACP + acyl carrier protein + CO2 | cytoplasm | 2.3.1.41 | HMPREF2137_RS07070 and HMPREF2137_RS06370 | -
3OAR14M16: 14-methyl-3-oxo-hexa-decanoyl-ACPNADP+ oxidoreductase | 14-methyl-3-oxo-hexa-decanoyl-ACP + H+ + NADPH <=> 14-methyl-3-hydroxy-hexa-decanoyl-ACP + NADP+ | cytoplasm | 1.1.1.100 | HMPREF2137_RS03445 | -
3OAS13M14: 13-methyl-tetra-decanoyl-ACPmalonyl-[acyl-carrier-protein] C-acyltransferase (decarboxylating) | 13-methyl-tetra-decanoyl-ACP + H+ + Malonyl-[acyl-carrier protein] => 15-methyl-3-oxo-hexa-decanoyl-ACP + acyl carrier protein + CO2 | cytoplasm | 2.3.1.41 | HMPREF2137_RS07070 and HMPREF2137_RS06370 | -
3OAR15M16: 15-methyl-3-oxo-hexa-decanoyl-ACPNADP+ oxidoreductase | 15-methyl-3-oxo-hexa-decanoyl-ACP + H+ + NADPH <=> 15-methyl-3-hydroxy-hexa-decanoyl-ACP + NADP+ | cytoplasm | 1.1.1.100 | HMPREF2137_RS03445 | -
3OAS160: 3-oxoacyl-[acyl-carrier-protein] synthase (n-C16:0) | H+ + Malonyl-[acyl-carrier protein] + Myristoyl-ACP (n-C14:0ACP) => 3-Oxohexadecanoyl-[acyl-carrier protein] + acyl carrier protein + CO2 | cytoplasm | 2.3.1.41 | HMPREF2137_RS06370 and HMPREF2137_RS07070 | -
3OAR160: 3-oxoacyl-[acyl-carrier-protein] reductase (n-C16:0) | 3-Oxohexadecanoyl-[acyl-carrier protein] + H+ + NADPH <=> R-3-hydroxypalmitoyl-[acyl-carrier protein] + NADP+ | cytoplasm | 1.1.1.100 | HMPREF2137_RS03445 | -
3OAS180: 3-oxoacyl-[acyl-carrier-protein] synthase (n-C18:0) | H+ + Malonyl-[acyl-carrier protein] + Palmitoyl-ACP (n-C16:0ACP) => 3-Oxooctadecanoyl-[acyl-carrier protein] + acyl carrier protein + CO2 | cytoplasm | 2.3.1.41 | HMPREF2137_RS07070 and HMPREF2137_RS06370 | -
3OAR180: 3-oxoacyl-[acyl-carrier-protein] reductase (n-C18:0) | 3-Oxooctadecanoyl-[acyl-carrier protein] + H+ + NADPH <=> (R)-3-Hydroxyoctadecanoyl-[acyl-carrier protein] + NADP+ | cytoplasm | 1.1.1.100 | HMPREF2137_RS03445 | -
3OAS2M3: 2-methylpropionyl-ACPmalonyl-[acyl-carrier-protein] C-acyltransferase (decarboxylating) | 2-methylpropionyl-ACP,isobutyryl-ACP + H+ + Malonyl-[acyl-carrier protein] => 4-methyl-3-oxo-pentanoyl-ACP + acyl carrier protein + CO2 | cytoplasm | 2.3.1.41 | HMPREF2137_RS07070 and HMPREF2137_RS06370 | -
3OAR4M5: 4-methyl-3-oxo-pentanoyl-ACPNADP+ oxidoreductase | 4-methyl-3-oxo-pentanoyl-ACP + H+ + NADPH <=> 4-methyl-3-hydroxy-pentanoyl-ACP + NADP+ | cytoplasm | 1.1.1.100 | HMPREF2137_RS03445 | -
3OAS3M4: 3-methylbutanoyl-ACPmalonyl-[acyl-carrier-protein] C-acyltransferase (decarboxylating) | 3-methylbutanoyl-ACP,isovaleryl-ACP + H+ + Malonyl-[acyl-carrier protein] => 5-methyl-3-oxo-hexanoyl-ACP + acyl carrier protein + CO2 | cytoplasm | 2.3.1.41 | HMPREF2137_RS06370 and HMPREF2137_RS07070 | -
3OAR5M6: 5-methyl-3-oxo-hexanoyl-ACPNADP+ oxidoreductase | 5-methyl-3-oxo-hexanoyl-ACP + H+ + NADPH <=> 5-methyl-3-hydroxy-hexanoyl-ACP + NADP+ | cytoplasm | 1.1.1.100 | HMPREF2137_RS03445 | -
3OAS4M3O6: 4-methyl-3-oxo-hexanoyl-ACPmalonyl-[acyl-carrier-protein] C-acyltransferase (decarboxylating) | 2-methylbutanoyl-ACP,2-methylbutyryl-ACP + H+ + Malonyl-[acyl-carrier protein] => 4-methyl-3-oxo-hexanoyl-ACP + acyl carrier protein + CO2 | cytoplasm | 2.3.1.41 | HMPREF2137_RS06370 and HMPREF2137_RS07070 | -
3OAR4M6: 4-methyl-3-oxo-hexanoyl-ACPNADP+ oxidoreductase | 4-methyl-3-oxo-hexanoyl-ACP + H+ + NADPH <=> 4-methyl-3-hydroxy-hexanoyl-ACP + NADP+ | cytoplasm | 1.1.1.100 | HMPREF2137_RS03445 | -
3OAS4M5: 4-methyl-pentanoyl-ACPmalonyl-[acyl-carrier-protein] C-acyltransferase (decarboxylating) | 4-methyl-pentanoyl-ACP + H+ + Malonyl-[acyl-carrier protein] => 6-methyl-3-oxo-heptanoyl-ACP + acyl carrier protein + CO2 | cytoplasm | 2.3.1.41 | HMPREF2137_RS06370 and HMPREF2137_RS07070 | -
3OAR6M7: 6-methyl-3-oxo-heptanoyl-ACPNADP+ oxidoreductase | 6-methyl-3-oxo-heptanoyl-ACP + H+ + NADPH <=> 6-methyl-3-hydroxy-heptanoyl-ACP + NADP+ | cytoplasm | 1.1.1.100 | HMPREF2137_RS03445 | -
3OAS4M6: 4-methyl-hexanoyl-ACPmalonyl-[acyl-carrier-protein] C-acyltransferase (decarboxylating) | 4-methyl-hexanoyl-ACP + H+ + Malonyl-[acyl-carrier protein] => 6-methyl-3-oxo-octanoyl-ACP + acyl carrier protein + CO2 | cytoplasm | 2.3.1.41 | HMPREF2137_RS07070 and HMPREF2137_RS06370 | -
3OAR6M8: 6-methyl-3-oxo-octanoyl-ACPNADP+ oxidoreductase | 6-methyl-3-oxo-octanoyl-ACP + H+ + NADPH <=> 6-methyl-3-hydroxy-octanoyl-ACP + NADP+ | cytoplasm | 1.1.1.100 | HMPREF2137_RS03445 | -
3OAS5M6: 5-methyl-hexanoyl-ACPmalonyl-[acyl-carrier-protein] C-acyltransferase (decarboxylating) | 5-methyl-hexanoyl-ACP + H+ + Malonyl-[acyl-carrier protein] => 7-methyl-3-oxo-octanoyl-ACP + acyl carrier protein + CO2 | cytoplasm | 2.3.1.41 | HMPREF2137_RS07070 and HMPREF2137_RS06370 | -
3OAR7M8: 7-methyl-3-oxo-octanoyl-ACPNADP+ oxidoreductase | 7-methyl-3-oxo-octanoyl-ACP + H+ + NADPH <=> 7-methyl-3-hydroxy-octanoyl-ACP + NADP+ | cytoplasm | 1.1.1.100 | HMPREF2137_RS03445 | -
3OAS60: 3-oxoacyl-[acyl-carrier-protein] synthase (n-C6:0) | Butyryl-ACP (n-C4:0ACP) + H+ + Malonyl-[acyl-carrier protein] => 3-Oxohexanoyl-[acyl-carrier protein] + acyl carrier protein + CO2 | cytoplasm | 2.3.1.41 | HMPREF2137_RS07070 and HMPREF2137_RS06370 | -
3OAR60: 3-oxoacyl-[acyl-carrier-protein] reductase (n-C6:0) | 3-Oxohexanoyl-[acyl-carrier protein] + H+ + NADPH <=> (R)-3-Hydroxyhexanoyl-[acyl-carrier protein] + NADP+ | cytoplasm | 1.1.1.100 | HMPREF2137_RS03445 | -
3OAS6M7: 6-methyl-heptanoyl-ACPmalonyl-[acyl-carrier-protein] C-acyltransferase (decarboxylating) | 6-methyl-heptanoyl-ACP + H+ + Malonyl-[acyl-carrier protein] => 8-methyl-3-oxo-nonanoyl-ACP + acyl carrier protein + CO2 | cytoplasm | 2.3.1.41 | HMPREF2137_RS06370 and HMPREF2137_RS07070 | -
3OAR8M9: 8-methyl-3-oxo-nonanoyl-ACPNADP+ oxidoreductase | 8-methyl-3-oxo-nonanoyl-ACP + H+ + NADPH <=> 8-methyl-3-hydroxy-nonanoyl-ACP + NADP+ | cytoplasm | 1.1.1.100 | HMPREF2137_RS03445 | -
3OAS6M8: 6-methyl-octanoyl-ACPmalonyl-[acyl-carrier-protein] C-acyltransferase (decarboxylating) | 6-methyl-octanoyl-ACP + H+ + Malonyl-[acyl-carrier protein] => 8-methyl-3-oxo-decanoyl-ACP + acyl carrier protein + CO2 | cytoplasm | 2.3.1.41 | HMPREF2137_RS07070 and HMPREF2137_RS06370 | -
3OAR8M10: 8-methyl-3-oxo-decanoyl-ACPNADP+ oxidoreductase | 8-methyl-3-oxo-decanoyl-ACP + H+ + NADPH <=> 8-methyl-3-hydroxy-decanoyl-ACP + NADP+ | cytoplasm | 1.1.1.100 | HMPREF2137_RS03445 | -
3OAS7M8: 7-methyl-octanoyl-ACPmalonyl-[acyl-carrier-protein] C-acyltransferase (decarboxylating) | 7-methyl-octanoyl-ACP + H+ + Malonyl-[acyl-carrier protein] => 9-methyl-3-oxo-decanoyl-ACP + acyl carrier protein + CO2 | cytoplasm | 2.3.1.41 | HMPREF2137_RS06370 and HMPREF2137_RS07070 | -
3OAR9M10: 9-methyl-3-oxo-decanoyl-ACPNADP+ oxidoreductase | 9-methyl-3-oxo-decanoyl-ACP + H+ + NADPH <=> 9-methyl-3-hydroxy-decanoyl-ACP + NADP+ | cytoplasm | 1.1.1.100 | HMPREF2137_RS03445 | -
3OAS80: 3-oxoacyl-[acyl-carrier-protein] synthase (n-C8:0) | H+ + Hexanoyl-ACP (n-C6:0ACP) + Malonyl-[acyl-carrier protein] => 3-Oxooctanoyl-[acyl-carrier protein] + acyl carrier protein + CO2 | cytoplasm | 2.3.1.41 | HMPREF2137_RS06370 and HMPREF2137_RS07070 | -
3OAR80: 3-oxoacyl-[acyl-carrier-protein] reductase (n-C8:0) | 3-Oxooctanoyl-[acyl-carrier protein] + H+ + NADPH <=> (R)-3-Hydroxyoctanoyl-[acyl-carrier protein] + NADP+ | cytoplasm | 1.1.1.100 | HMPREF2137_RS03445 | -
3OAS8M10: 8-methyl-decanoyl-ACPmalonyl-[acyl-carrier-protein] C-acyltransferase (decarboxylating) | 8-methyl-decanoyl-ACP + H+ + Malonyl-[acyl-carrier protein] => 10-methyl-3-oxo-dodecanoyl-ACP + acyl carrier protein + CO2 | cytoplasm | 2.3.1.41 | HMPREF2137_RS07070 and HMPREF2137_RS06370 | -
3OAR10M12: 10-methyl-3-oxo-dodecanoyl-ACPNADP+ oxidoreductase | 10-methyl-3-oxo-dodecanoyl-ACP + H+ + NADPH <=> 10-methyl-3-hydroxy-dodecanoyl-ACP + NADP+ | cytoplasm | 1.1.1.100 | HMPREF2137_RS03445 | -
3OAS8M9: 8-methyl-nonanoyl-ACPmalonyl-[acyl-carrier-protein] C-acyltransferase (decarboxylating) | 8-methyl-nonanoyl-ACP + H+ + Malonyl-[acyl-carrier protein] => 10-methyl-3-oxo-undecanoyl-ACP + acyl carrier protein + CO2 | cytoplasm | 2.3.1.41 | HMPREF2137_RS07070 and HMPREF2137_RS06370 | -
3OAR10M11: 10-methyl-3-oxo-undecanoyl-ACPNADP+ oxidoreductase | 10-methyl-3-oxo-undecanoyl-ACP + H+ + NADPH <=> 10-methyl-3-hydroxy-undecanoyl-ACP + NADP+ | cytoplasm | 1.1.1.100 | HMPREF2137_RS03445 | -
3OAS9M10: 9-methyl-decanoyl-ACPmalonyl-[acyl-carrier-protein] C-acyltransferase (decarboxylating) | 9-methyl-decanoyl-ACP + H+ + Malonyl-[acyl-carrier protein] => 11-methyl-3-oxo-dodecanoyl-ACP + acyl carrier protein + CO2 | cytoplasm | 2.3.1.41 | HMPREF2137_RS06370 and HMPREF2137_RS07070 | -
3OAR11M12: 11-methyl-3-oxo-dodecanoyl-ACPNADP+ oxidoreductase | 11-methyl-3-oxo-dodecanoyl-ACP + H+ + NADPH <=> 11-methyl-3-hydroxy-dodecanoyl-ACP + NADP+ | cytoplasm | 1.1.1.100 | HMPREF2137_RS03445 | -
KAS14: beta-ketoacyl-ACP synthase | Acetyl-ACP + H+ + Malonyl-[acyl-carrier protein] => acyl carrier protein + Acetoacetyl-ACP + CO2 | cytoplasm | 2.3.1.41 | HMPREF2137_RS07070 and HMPREF2137_RS06370 | -
3OAR40: 3-oxoacyl-[acyl-carrier-protein] reductase (n-C4:0) | Acetoacetyl-ACP + H+ + NADPH <=> (3R)-3-Hydroxyacyl-[acyl-carrier protein] + NADP+ | cytoplasm | 1.1.1.100 | HMPREF2137_RS03445 | -
EAR10M11x: 10-methyl-trans-undec-2-enoyl-ACPNAD+ oxidoreductase (A-specific) | 10-methyl-trans-undec-2-enoyl-ACP + H+ + NADH => 10-methyl-undecanoyl-ACP + NAD+ | cytoplasm | 1.3.1.9 | HMPREF2137_RS09635 | -
EAR10M12x: 10-methyl-trans-dodec-2-enoyl-ACPNAD+ oxidoreductase (A-specific) | 10-methyl-trans-dodec-2-enoyl-ACP + H+ + NADH => 10-methyl-dodecanoyl-ACP + NAD+ | cytoplasm | 1.3.1.9 | HMPREF2137_RS09635 | -
EAR11M12x: 11-methyl-trans-dodec-2-enoyl-ACPNAD+ oxidoreductase (A-specific) | 11-methyl-trans-dodec-2-enoyl-ACP + H+ + NADH => 11-methyl-dodecanoyl-ACP + NAD+ | cytoplasm | 1.3.1.9 | HMPREF2137_RS09635 | -
EAR120x: enoyl-[acyl-carrier-protein] reductase (NADH) (n-C12:0) | H+ + NADH + trans-Dodec-2-enoyl-[acyl-carrier protein] => Dodecanoyl-ACP (n-C12:0ACP) + NAD+ | cytoplasm | 1.3.1.9 | HMPREF2137_RS09635 | -
EAR12M13x: 12-methyl-trans-tridec-2-enoyl-ACPNAD+ oxidoreductase (A-specific) | 12-methyl-trans-tridec-2-enoyl-ACP + H+ + NADH => 12-methyl-tridecanoyl-ACP + NAD+ | cytoplasm | 1.3.1.9 | HMPREF2137_RS09635 | -
EAR12M14x: 12-methyl-trans-tetra-dec-2-enoyl-ACPNAD+ oxidoreductase (A-specific) | 12-methyl-trans-tetra-dec-2-enoyl-ACP + H+ + NADH => 12-methyl-tetra-decanoyl-ACP + NAD+ | cytoplasm | 1.3.1.9 | HMPREF2137_RS09635 | -
EAR13M14x: 13-methyl-trans-tetra-dec-2-enoyl-ACPNAD+ oxidoreductase (A-specific) | 13-methyl-trans-tetra-dec-2-enoyl-ACP + H+ + NADH => 13-methyl-tetra-decanoyl-ACP + NAD+ | cytoplasm | 1.3.1.9 | HMPREF2137_RS09635 | -
EAR140x: enoyl-[acyl-carrier-protein] reductase (NADH) (n-C14:0) | H+ + NADH + trans-Tetradec-2-enoyl-[acyl-carrier protein] => Myristoyl-ACP (n-C14:0ACP) + NAD+ | cytoplasm | 1.3.1.9 | HMPREF2137_RS09635 | -
EAR14M15x: 14-methyl-trans-pentadec-2-enoyl-ACPNAD+ oxidoreductase (A-specific) | 14-methyl-trans-pentadec-2-enoyl-ACP + H+ + NADH => 14-methyl-pentadecanoyl-ACP + NAD+ | cytoplasm | 1.3.1.9 | HMPREF2137_RS09635 | -
EAR14M16x: 14-methyl-trans-hexa-dec-2-enoyl-ACPNAD+ oxidoreductase (A-specific) | 14-methyl-trans-hexa-dec-2-enoyl-ACP + H+ + NADH => 14-methyl-hexa-decanoyl-ACP + NAD+ | cytoplasm | 1.3.1.9 | HMPREF2137_RS09635 | -
EAR15M16x: 15-methyl-trans-hexa-dec-2-enoyl-ACPNAD+ oxidoreductase (A-specific) | 15-methyl-trans-hexa-dec-2-enoyl-ACP + H+ + NADH => 15-methyl-hexa-decanoyl-ACP + NAD+ | cytoplasm | 1.3.1.9 | HMPREF2137_RS09635 | -
EAR160x: enoyl-[acyl-carrier-protein] reductase (NADH) (n-C16:0) | H+ + NADH + trans-Hexadec-2-enoyl-[acyl-carrier protein] => NAD+ + Palmitoyl-ACP (n-C16:0ACP) | cytoplasm | 1.3.1.9 | HMPREF2137_RS09635 | -
EAR180x: enoyl-[acyl-carrier-protein] reductase (NADH) (n-C18:0) | H+ + NADH + trans-octadec-2-enoyl-[acyl-carrier protein] => NAD+ + Octadecanoyl-ACP (n-C18:0ACP) | cytoplasm | 1.3.1.9 | HMPREF2137_RS09635 | -
EAR40x: enoyl-[acyl-carrier-protein] reductase (NADH) (n-C4:0) | But-2-enoyl-[acyl-carrier protein] + H+ + NADH => Butyryl-ACP (n-C4:0ACP) + NAD+ | cytoplasm | 1.3.1.9 | HMPREF2137_RS09635 | -
EAR4M5x: 4-methyl-trans-pent-2-enoyl-ACPNAD+ oxidoreductase (A-specific) | 4-methyl-trans-pent-2-enoyl-ACP + H+ + NADH => 4-methyl-pentanoyl-ACP + NAD+ | cytoplasm | 1.3.1.9 | HMPREF2137_RS09635 | -
EAR4M6x: 4-methyl-trans-hex-2-enoyl-ACPNAD+ oxidoreductase (A-specific) | 4-methyl-trans-hex-2-enoyl-ACP + H+ + NADH => 4-methyl-hexanoyl-ACP + NAD+ | cytoplasm | 1.3.1.9 | HMPREF2137_RS09635 | -
EAR5M6x: 5-methyl-trans-hex-2-enoyl-ACPNAD+ oxidoreductase (A-specific) | 5-methyl-trans-hex-2-enoyl-ACP + H+ + NADH => 5-methyl-hexanoyl-ACP + NAD+ | cytoplasm | 1.3.1.9 | HMPREF2137_RS09635 | -
EAR60x: enoyl-[acyl-carrier-protein] reductase (NADH) (n-C6:0) | H+ + NADH + trans-Hex-2-enoyl-[acyl-carrier protein] => Hexanoyl-ACP (n-C6:0ACP) + NAD+ | cytoplasm | 1.3.1.9 | HMPREF2137_RS09635 | -
EAR6M7x: 6-methyl-trans-hept-2-enoyl-ACPNAD+ oxidoreductase (A-specific) | 6-methyl-trans-hept-2-enoyl-ACP + H+ + NADH => 6-methyl-heptanoyl-ACP + NAD+ | cytoplasm | 1.3.1.9 | HMPREF2137_RS09635 | -
EAR6M8x: 6-methyl-trans-oct-2-enoyl-ACPNAD+ oxidoreductase (A-specific) | 6-methyl-trans-oct-2-enoyl-ACP + H+ + NADH => 6-methyl-octanoyl-ACP + NAD+ | cytoplasm | 1.3.1.9 | HMPREF2137_RS09635 | -
EAR7M8x: 7-methyl-trans-oct-2-enoyl-ACPNAD+ oxidoreductase (A-specific) | 7-methyl-trans-oct-2-enoyl-ACP + H+ + NADH => 7-methyl-octanoyl-ACP + NAD+ | cytoplasm | 1.3.1.9 | HMPREF2137_RS09635 | -
EAR80x: enoyl-[acyl-carrier-protein] reductase (NADH) (n-C8:0) | H+ + NADH + trans-Oct-2-enoyl-[acyl-carrier protein] => NAD+ + Octanoyl-ACP (n-C8:0ACP) | cytoplasm | 1.3.1.9 | HMPREF2137_RS09635 | -
EAR8M10x: 8-methyl-trans-dec-2-enoyl-ACPNAD+ oxidoreductase (A-specific) | 8-methyl-trans-dec-2-enoyl-ACP + H+ + NADH => 8-methyl-decanoyl-ACP + NAD+ | cytoplasm | 1.3.1.9 | HMPREF2137_RS09635 | -
EAR8M9x: 8-methyl-trans-non-2-enoyl-ACPNAD+ oxidoreductase (A-specific) | 8-methyl-trans-non-2-enoyl-ACP + H+ + NADH => 8-methyl-nonanoyl-ACP + NAD+ | cytoplasm | 1.3.1.9 | HMPREF2137_RS09635 | -
EAR9M10x: 9-methyl-trans-dec-2-enoyl-ACPNAD+ oxidoreductase (A-specific) | 9-methyl-trans-dec-2-enoyl-ACP + H+ + NADH => 9-methyl-decanoyl-ACP + NAD+ | cytoplasm | 1.3.1.9 | HMPREF2137_RS09635 | -
FACOAL140i: Fatty-Acid- Coenzyme A Ligase (Tetradecanoate) | ATP + CoA + tetradecanoate (n-C14:0) => AMP + Diphosphate + Tetradecanoyl-CoA (n-C14:0CoA) | cytoplasm | 6.2.1.3 | HMPREF2137_RS05415 or HMPREF2137_RS09260 | -
FACOAL160i: C160 Fatty Acid Activation | ATP + CoA + Hexadecanoate (n-C16:0) => AMP + Palmitoyl-CoA (n-C16:0CoA) + Diphosphate | cytoplasm | 6.2.1.3 | HMPREF2137_RS09260 or HMPREF2137_RS05415 | -
FACOAL161: Fatty-Acid- Coenzyme A Ligase (Hexadecenoate) | ATP + CoA + Hexadecenoate (n-C16:1) <=> AMP + Hexadecenoyl-CoA (n-C16:1CoA) + Diphosphate | cytoplasm | - | HMPREF2137_RS09260 or HMPREF2137_RS05415 | -
FACOAL180i: C180 Fatty Acid Activation | ATP + CoA + octadecanoate (n-C18:0) => AMP + Diphosphate + Stearoyl-CoA (n-C18:0CoA) | cytoplasm | 6.2.1.3 | HMPREF2137_RS05415 or HMPREF2137_RS09260 | -
FACOAL181i: C181 Fatty Acid Activation | ATP + CoA + octadecenoate (n-C18:1) => AMP + Octadecenoyl-CoA (n-C18:1CoA) + Diphosphate | cytoplasm | 6.2.1.3 | HMPREF2137_RS05415 or HMPREF2137_RS09260 | -
FACOALAI15: fatty-acid--CoA ligase (ANTEISO15) | ATP + CoA + Fatty acid (Anteiso-C15:0) <=> fa4coa,Anteiso-C15:0 CoA Anteisopentadecanoyl-CoA + AMP + Diphosphate | cytoplasm | 6.2.1.3 | HMPREF2137_RS05415 or HMPREF2137_RS09260 | -
FACOALI14: fatty-acid--CoA ligase (ISO14) | ATP + CoA + Fatty acid (Iso-C14:0) <=> AMP + fa1coa,Iso-C14:0 CoA Isotetradecanoyl-CoA + Diphosphate | cytoplasm | 6.2.1.3 | HMPREF2137_RS05415 or HMPREF2137_RS09260 | -
FACOALI15: fatty-acid--CoA ligase (ISO15) | ATP + CoA + Fatty acid (Iso-C15:0) <=> AMP + fa3coa,Iso-C15:0 CoA Isopentadecanoyl-CoA + Diphosphate | cytoplasm | 6.2.1.3 | HMPREF2137_RS05415 or HMPREF2137_RS09260 | -
FACOALI16: fatty-acid--CoA ligase (ISO16) | ATP + CoA + Fatty acid (iso-C16:0) <=> AMP + fa6coa,Iso-C16:0 CoA Isohexadecanoyl-CoA + Diphosphate | cytoplasm | 6.2.1.3 | HMPREF2137_RS09260 or HMPREF2137_RS05415 | -
KAS11: b-ketoacyl synthetase (Iso-C17:0) | 17 H+ + Isovaleryl-CoA + 6 Malonyl-CoA + 12 NADPH => 6 CO2 + 7 CoA + Fatty acid (Iso-C17:0) + 5 H2O + 12 NADP+ | cytoplasm | 2.3.1.41 | - | -
FACOALI17: fatty-acid--CoA ligase (ISO17) | ATP + CoA + Fatty acid (Iso-C17:0) <=> AMP + fa11coa, Iso-C17:0 CoA Isoheptadecanoyl-CoA + Diphosphate | cytoplasm | 6.2.1.3 | HMPREF2137_RS09260 or HMPREF2137_RS05415 | -
KAS12: b-ketoacyl synthetase (Anteiso-C17:0) | 2-methylbutanoyl-CoA(4-) + 17 H+ + 6 Malonyl-CoA + 12 NADPH => 6 CO2 + 7 CoA + Fatty acid (Anteiso-C17:0) + 5 H2O + 12 NADP+ | cytoplasm | 2.3.1.41 | - | -
FACOALAI17: fatty-acid--CoA ligase (ANTEISO17) | ATP + CoA + Fatty acid (Anteiso-C17:0) <=> fa12coa,Anteiso-C17:0 CoA Anteisoheptadecanoyl-CoA + AMP + Diphosphate | cytoplasm | 6.2.1.3 | HMPREF2137_RS09260 or HMPREF2137_RS05415 | -

Genes: HMPREF2137_RS03445, HMPREF2137_RS07070, HMPREF2137_RS06370, HMPREF2137_RS09635, HMPREF2137_RS05415, HMPREF2137_RS09260